superpathway of methionine biosynthesis (transsulfuration)

Organism: Streptococcus pneumoniae Taiwan19F-14
Source: SPNE487213Cyc 17.0 (computationally predicted pathway/genome database)

Reaction steps:
[aspartate biosynthesis]
1. L-glutamate + oxaloacetate => L-aspartate + 2-oxoglutarate (EC 2.6.1.1; ASPAMINOTRANS-RXN)
   enzyme: aspartate aminotransferase, encoded by SPT_1482; located in cytoplasm
[homoserine biosynthesis]
2. L-aspartate + ATP => L-aspartyl-4-phosphate + ADP (EC 2.7.2.4; ASPARTATEKIN-RXN)
   enzyme: aspartate kinase, encoded by SPT_0450; located in cytoplasm
3. L-aspartyl-4-phosphate + NADPH + H+ => L-aspartate-semialdehyde + phosphate + NADP+ (EC 1.2.1.11; ASPARTATE-SEMIALDEHYDE-DEHYDROGENASE-RXN)
   enzyme: aspartate-semialdehyde dehydrogenase, encoded by asd (SPT_1067); located in cytoplasm
4. L-aspartate-semialdehyde + NAD(P)H + H+ => L-homoserine + NAD(P)+ (EC 1.1.1.3; HOMOSERDEHYDROG-RXN)
   enzyme: homoserine dehydrogenase, encoded by SPT_0450; located in cytoplasm; evidence: computational, PMID 15189570
[methionine biosynthesis I]
5. L-homoserine + succinyl-CoA => O-succinyl-L-homoserine + coenzyme A (EC 2.3.1.46; HOMSUCTRAN-RXN)
   enzyme: homoserine O-succinyltransferase, encoded by metA (SPT_1516); located in cytoplasm
6. L-cysteine + O-succinyl-L-homoserine => H+ + succinate + L-cystathionine (EC 2.5.1.48; O-SUCCHOMOSERLYASE-RXN)
   enzyme: cystathionine gamma-synthase, encoded by SPT_1463; located in cytoplasm
7. L-cystathionine + H2O => H+ + ammonia + pyruvate + L-homocysteine (EC 4.4.1.8; CYSTATHIONINE-BETA-LYASE-RXN)
   enzyme: cystathionine beta-lyase, encoded by SPT_0697; located in cytoplasm
8. L-homocysteine + 5-methyl-tetrahydrofolate => L-methionine + tetrahydrofolate (EC 2.1.1.13; HOMOCYSMETB12-RXN)
   no enzyme is linked to this step in the database
9. 4 H+ + 5-methyltetrahydropteroyltri-L-glutamate + L-homocysteine => tetrahydropteroyl tri-L-glutamate + L-methionine (EC 2.1.1.14; HOMOCYSMET-RXN)
   enzyme: 5-methyltetrahydropteroyltriglutamate--homocysteine methyltransferase, encoded by metE (SPT_0615); located in cytoplasm
   follows step 7

Genes (7): SPT_1482, SPT_0450, asd, metA, SPT_1463, SPT_0697, metE

Identifier: PWY-5347
Pathway class: Methionine Biosynthesis
Sub-pathways: methionine biosynthesis I; homoserine biosynthesis; aspartate biosynthesis
Evidence: computational
